A KEGG organism pathway
Organism: Kaustia mangrovi (Prokaryotes > Bacteria > Alphaproteobacteria > Kaustia)
Projected from a reference pathway through KEGG orthologs, so not all of it need apply to this organism.

[Reaction sequence 1 (genes listed for only part of it)]
1. Pyruvate => (R)-2-Methylmalate. Reaction R07399. No gene is listed for this step.
2. (R)-2-Methylmalate <=> 2-Methylmaleate. (R)-2-Methylmalate <=> 2-Methylmaleate + H2O (R03896, EC 4.2.1.35). Catalysed by 3-isopropylmalate/(R)-2-methylmalate dehydratase large subunit: leuC (HW532_06270); 3-isopropylmalate/(R)-2-methylmalate dehydratase small subunit: leuD (HW532_06290).
3. 2-Methylmaleate <=> D-erythro-3-Methylmalate. 2-Methylmaleate + H2O <=> D-erythro-3-Methylmalate (R03898, EC 4.2.1.35). Catalysed by 3-isopropylmalate/(R)-2-methylmalate dehydratase large subunit: leuC; 3-isopropylmalate/(R)-2-methylmalate dehydratase small subunit: leuD.
4. D-erythro-3-Methylmalate <=> 2-Oxobutanoate. 2-Oxobutanoate + CO2 + NADH + H+ <=> D-erythro-3-Methylmalate + NAD+ (R00994, EC 1.1.1.85). Catalysed by 3-isopropylmalate dehydrogenase: leuB (HW532_06295).

[Further reactions]
* Pyruvate => (S)-2-Acetolactate. (S)-2-Acetolactate + CO2 <=> 2 Pyruvate (R00226, EC 2.2.1.6). Catalysed by acetolactate synthase I/II/III large subunit: HW532_02645, HW532_04660, HW532_06545, HW532_09900, HW532_17635, HW532_19600; acetolactate synthase I/III small subunit: ilvN (HW532_04655).
* Propanoyl-CoA + Glyoxylate <=> L-erythro-3-Methylmalyl-CoA (R00934, EC 4.1.3.24). Catalysed by malyl-CoA/(S)-citramalyl-CoA lyase: HW532_00815.
* L-erythro-3-Methylmalyl-CoA <=> 2-Methylfumaryl-CoA. L-erythro-3-Methylmalyl-CoA <=> 2-Methylfumaryl-CoA + H2O (R05076, EC 4.2.1.148). Catalysed by 2-methylfumaryl-CoA hydratase: HW532_11385.
* Itaconate <=> Itaconyl-CoA. ATP + Itaconate + CoA <=> ADP + Orthophosphate + Itaconyl-CoA (R02404, EC 6.2.1.5). Catalysed by succinyl-CoA synthetase alpha subunit: sucD (HW532_07710); succinyl-CoA synthetase beta subunit: sucC (HW532_07715).
* (3S)-Citramalyl-CoA <=> Pyruvate. (3S)-Citramalyl-CoA <=> Acetyl-CoA + Pyruvate (R00237, EC 4.1.3.25). Catalysed by malyl-CoA/(S)-citramalyl-CoA lyase: HW532_00815.

This pathway is C5-Branched dibasic acid metabolism - Kaustia mangrovi.
KEGG pathway kmn00660
Class: Metabolism > Carbohydrate metabolism
